Nucleotide excision repair - Sesamum indicum (sesame)
KEGG pathway sind03420
Organism: Sesamum indicum (sesame) (Eukaryotes > Plants > Eudicots > Sesame family)
Derived from the reference map by orthology, which does not show that the pathway is active here.
Class: Genetic Information Processing > Replication and repair

Genes
  POLGAMMA2 (105176706): DNA polymerase I B, chloroplastic/mitochondrial [K02335; EC 2.7.7.7]
  105161929: RING-box protein 1a [K03868; EC 2.3.2.32]
  105173683: RING-box protein 1a [K03868; EC 2.3.2.32]
  105167288: cullin-4 [K10609]
  105175716: cullin-4-like [K10609]
  105167273: DNA damage-binding protein 1 isoform X1 [K10610]
  105175777: DNA damage-binding protein 1 [K10610]
  DDB2 (105165177): protein DAMAGED DNA-BINDING 2 [K10140]
  RAD4 (105178218): DNA repair protein RAD4 isoform X1 [K10838]
  LOC105165371 (105165371): ubiquitin receptor RAD23b isoform X1 [K10839]
  LOC105156393 (105156393): ubiquitin receptor RAD23c-like [K10839]
  LOC105177947 (105177947): ubiquitin receptor RAD23c [K10839]
  LOC105176163 (105176163): ubiquitin receptor RAD23c-like [K10839]
  ATCSA-1 (105159102): DNA excision repair protein ERCC-8 [K10570]
  CHR8 (105165657): protein CHROMATIN REMODELING 8 [K10841]
  105173714: UV-stimulated scaffold protein A homolog [K23720]
  105177613: DNA-directed RNA polymerase II subunit 1 [K03006; EC 2.7.7.6]
  105158787: LOW QUALITY PROTEIN: DNA-directed RNA polymerase II subunit 1-like [K03006; EC 2.7.7.6]
  105167907: LOW QUALITY PROTEIN: DNA-directed RNA polymerase II subunit RPB2 [K03010; EC 2.7.7.6]
  105175537: DNA-directed RNA polymerase II subunit RPB2 [K03010; EC 2.7.7.6]
  105178477: DNA-directed RNA polymerase II subunit RPB2-like [K03010; EC 2.7.7.6]
  105172700: DNA-directed RNA polymerases II, IV and V subunit 3 [K03011]
  105170088: DNA-directed RNA polymerase II subunit 4 [K03012]
  105170993: DNA-directed RNA polymerase II subunit 4-like [K03012]
  105175212: DNA-directed RNA polymerases IV and V subunit 4 [K03012]
  NRPE5 (105159886): DNA-directed RNA polymerase V subunit 5A [K03013]
  NRPB5 (105176408): DNA-directed RNA polymerases II and IV subunit 5A [K03013]
  RPB5E (105169680): DNA-directed RNA polymerase V subunit 5C [K03013]
  NRPB6A (105160511): DNA-directed RNA polymerases II, IV and V subunit 6A [K03014]
  105179260: DNA-directed RNA polymerases II, IV and V subunit 6A-like [K03014]
  105170649: DNA-directed RNA polymerase II subunit RPB7 [K03015]
  105171049: DNA-directed RNA polymerase II subunit RPB7 [K03015]
  105178672: DNA-directed RNA polymerases II and V subunit 8A-like [K03016]
  105172291: DNA-directed RNA polymerases II and V subunit 8A [K03016]
  NRPB9A (105156851): DNA-directed RNA polymerases II, IV and V subunit 9A [K03017]
  105176177: DNA-directed RNA polymerases I, II, and III subunit RPABC5 [K03007]
  105165494: DNA-directed RNA polymerases II, IV and V subunit 12 [K03009]
  105176897: DNA-directed RNA polymerases II, IV and V subunit 12 [K03009]
  NRPB11 (105168750): DNA-directed RNA polymerases II, IV and V subunit 11 [K03008]
  CDKD1;3 (105166737): cyclin-dependent kinase D-3 isoform X1 [K02202; EC 2.7.11.22, 2.7.11.23]
  105175740: CDK-activating kinase assembly factor MAT1 isoform X1 [K10842]
  CYCH;1 (105160875): cyclin-H1-1 [K06634]
  105158130: DNA repair helicase XPB1 [K10843; EC 5.6.2.4]
  105164070: DNA repair helicase XPB1 [K10843; EC 5.6.2.4]
  UVH6 (105163254): DNA repair helicase XPD [K10844; EC 5.6.2.3]
  105164192: RNA polymerase II transcription factor B subunit 5 [K10845]
  105176562: probable RNA polymerase II transcription factor B subunit 1-1 isoform X1 [K03141]
  GTF2H2 (105170318): general transcription factor IIH subunit 2 [K03142]
  105179413: RNA polymerase II transcription factor B subunit 4 [K03143]
  105171210: RNA polymerase II transcription factor B subunit 2 [K03144]
  UVH3 (105177159): DNA repair protein UVH3 isoform X1 [K10846]
  RPA1A (105173661): replication protein A 70 kDa DNA-binding subunit A isoform X1 [K07466]
  105172753: replication protein A 70 kDa DNA-binding subunit A [K07466]
  RPA70B (105158000): replication protein A 70 kDa DNA-binding subunit B [K07466]
  105155698: replication protein A 32 kDa subunit A isoform X1 [K10739]
  RPA32B (105173999): replication protein A 32 kDa subunit B isoform X1 [K10739]
  105174050: replication protein A 14 kDa subunit B [K10740]
  UVH1 (105155989): DNA repair endonuclease UVH1 isoform X1 [K10848; EC 3.1.-.-]
  ERCC1 (105171920): DNA excision repair protein ERCC-1 isoform X1 [K10849]
  LOC105178056 (105178056): DNA polymerase delta catalytic subunit [K02327; EC 2.7.7.7]
  POLD2 (105159673): DNA polymerase delta small subunit [K02328]
  POLD3 (105165459): uncharacterized protein LOC105165459 isoform X1 [K03504]
  POLD4 (105160194): DNA polymerase delta subunit 4 [K03505]
  LOC105171162 (105171162): DNA polymerase epsilon catalytic subunit A [K02324; EC 2.7.7.7]
  DPB2 (105157333): DNA polymerase epsilon subunit B [K02325; EC 2.7.7.7]
  NF-YB11 (105170020): DNA polymerase epsilon subunit 3 [K02326; EC 2.7.7.7]
  PCNA2 (105170369): proliferating cell nuclear antigen [K04802]
  105170370: proliferating cell nuclear antigen [K04802]
  RFC1 (105170086): replication factor C subunit 1 [K10754]
  RFC2 (105164134): replication factor C subunit 2 [K10755]
  EMB1968 (105180355): replication factor C subunit 2 isoform X1 [K10755]
  105155253: replication factor C subunit 3 [K10756]
  EMB2775 (105155734): replication factor C subunit 3 [K10756]
  105179064: uncharacterized protein LOC105179064 isoform X1 [K10756]
  105168170: replication factor C subunit 5-like [K10756]
  105170756: DNA ligase 1 [K10747; EC 6.5.1.1, 6.5.1.6, 6.5.1.7]
